Organism: Sarcophilus harrisii. Proteins placed by automatic annotation (unreviewed entries).

Member: diacylglycerol kinase (ATP) (EC 2.7.1.107). Genes: DGKH (G3VD81), DGKZ (A0A7N4P9S0), DGKD (A0A7N4UX84)
  a 1,2-diacyl-sn-glycerol + ATP = a 1,2-diacyl-sn-glycero-3-phosphate + ADP + H(+) [RHEA:10272]
  1,2-di-(9Z-octadecenoyl)-sn-glycerol + ATP = 1,2-di-(9Z-octadecenoyl)-sn-glycero-3-phosphate + ADP + H(+) [RHEA:40327]
Member: diacylglycerol kinase (ATP) (EC 2.7.1.107). Genes: DGKI (G3W112)
  a 1,2-diacyl-sn-glycerol + ATP = a 1,2-diacyl-sn-glycero-3-phosphate + ADP + H(+) [RHEA:10272]
  1,2-di-(9Z-octadecenoyl)-sn-glycerol + ATP = 1,2-di-(9Z-octadecenoyl)-sn-glycero-3-phosphate + ADP + H(+) [RHEA:40327]
  1-octadecanoyl-2-(5Z,8Z,11Z,14Z-eicosatetraenoyl)-sn-glycerol + ATP = 1-octadecanoyl-2-(5Z,8Z,11Z,14Z-eicosatetraenoyl)-sn-glycero-3-phosphate + ADP + H(+) [RHEA:40323]
Member: diacylglycerol kinase (ATP) (EC 2.7.1.107); alkylglycerol kinase (EC 2.7.1.93). Genes: DGKQ (G3WQB4)
  a 1,2-diacyl-sn-glycerol + ATP = a 1,2-diacyl-sn-glycero-3-phosphate + ADP + H(+) [RHEA:10272]
  1,2-di-(9Z-octadecenoyl)-sn-glycerol + ATP = 1,2-di-(9Z-octadecenoyl)-sn-glycero-3-phosphate + ADP + H(+) [RHEA:40327]
  1-octadecanoyl-2-(5Z,8Z,11Z,14Z-eicosatetraenoyl)-sn-glycerol + ATP = 1-octadecanoyl-2-(5Z,8Z,11Z,14Z-eicosatetraenoyl)-sn-glycero-3-phosphate + ADP + H(+) [RHEA:40323]
  a 1-O-alkyl-sn-glycerol + ATP = a 1-O-alkyl-sn-glycero-3-phosphate + ADP + H(+) [RHEA:16937]
  1-O-alkyl-2-acyl-sn-glycerol + ATP = 1-O-alkyl-2-acyl-sn-glycero-3-phosphate + ADP + H(+) [RHEA:44072]
  1-O-hexadecyl-sn-glycerol + ATP = 1-O-hexadecyl-sn-glycero-3-phosphate + ADP + H(+) [RHEA:41672]
  1-O-hexadecyl-2-acetyl-sn-glycerol + ATP = 1-O-hexadecyl-2-acetyl-sn-glycero-3-phosphate + ADP + H(+) [RHEA:41676]
Member: diacylglycerol kinase (ATP) (EC 2.7.1.107); alkylglycerol kinase (EC 2.7.1.93). Genes: DGKQ (G3WQB5)
  a 1,2-diacyl-sn-glycerol + ATP = a 1,2-diacyl-sn-glycero-3-phosphate + ADP + H(+) [RHEA:10272]
  1,2-di-(9Z-octadecenoyl)-sn-glycerol + ATP = 1,2-di-(9Z-octadecenoyl)-sn-glycero-3-phosphate + ADP + H(+) [RHEA:40327]
  1-octadecanoyl-2-(5Z,8Z,11Z,14Z-eicosatetraenoyl)-sn-glycerol + ATP = 1-octadecanoyl-2-(5Z,8Z,11Z,14Z-eicosatetraenoyl)-sn-glycero-3-phosphate + ADP + H(+) [RHEA:40323]
  1-O-hexadecyl-2-acetyl-sn-glycerol + ATP = 1-O-hexadecyl-2-acetyl-sn-glycero-3-phosphate + ADP + H(+) [RHEA:41676]
  1-O-hexadecyl-sn-glycerol + ATP = 1-O-hexadecyl-sn-glycero-3-phosphate + ADP + H(+) [RHEA:41672]
  a 1-O-alkyl-sn-glycerol + ATP = a 1-O-alkyl-sn-glycero-3-phosphate + ADP + H(+) [RHEA:16937]
  1-O-alkyl-2-acyl-sn-glycerol + ATP = 1-O-alkyl-2-acyl-sn-glycero-3-phosphate + ADP + H(+) [RHEA:44072]
Member: diacylglycerol kinase (ATP) (EC 2.7.1.107). Genes: DGKB (A0A7N4P755), DGKG (A0A7N4PQ13)
  a 1,2-diacyl-sn-glycerol + ATP = a 1,2-diacyl-sn-glycero-3-phosphate + ADP + H(+) [RHEA:10272]
  1,2-di-(9Z-octadecenoyl)-sn-glycerol + ATP = 1,2-di-(9Z-octadecenoyl)-sn-glycero-3-phosphate + ADP + H(+) [RHEA:40327]
  1-octadecanoyl-2-(5Z,8Z,11Z,14Z-eicosatetraenoyl)-sn-glycerol + ATP = 1-octadecanoyl-2-(5Z,8Z,11Z,14Z-eicosatetraenoyl)-sn-glycero-3-phosphate + ADP + H(+) [RHEA:40323]
  1,2-didecanoyl-sn-glycerol + ATP = 1,2-didecanoyl-sn-glycero-3-phosphate + ADP + H(+) [RHEA:43428]
Member: diacylglycerol kinase (ATP) (EC 2.7.1.107); alkylglycerol kinase (EC 2.7.1.93). Genes: DGKA (G3W1Q3)
  a 1,2-diacyl-sn-glycerol + ATP = a 1,2-diacyl-sn-glycero-3-phosphate + ADP + H(+) [RHEA:10272]
  1,2-di-(9Z-octadecenoyl)-sn-glycerol + ATP = 1,2-di-(9Z-octadecenoyl)-sn-glycero-3-phosphate + ADP + H(+) [RHEA:40327]
  1-octadecanoyl-2-(5Z,8Z,11Z,14Z-eicosatetraenoyl)-sn-glycerol + ATP = 1-octadecanoyl-2-(5Z,8Z,11Z,14Z-eicosatetraenoyl)-sn-glycero-3-phosphate + ADP + H(+) [RHEA:40323]
  1,2-didecanoyl-sn-glycerol + ATP = 1,2-didecanoyl-sn-glycero-3-phosphate + ADP + H(+) [RHEA:43428]
  a 1-O-alkyl-sn-glycerol + ATP = a 1-O-alkyl-sn-glycero-3-phosphate + ADP + H(+) [RHEA:16937]
  1-O-alkyl-2-acyl-sn-glycerol + ATP = 1-O-alkyl-2-acyl-sn-glycero-3-phosphate + ADP + H(+) [RHEA:44072]
  1-O-hexadecyl-2-acetyl-sn-glycerol + ATP = 1-O-hexadecyl-2-acetyl-sn-glycero-3-phosphate + ADP + H(+) [RHEA:41676]
  1-O-hexadecyl-sn-glycerol + ATP = 1-O-hexadecyl-sn-glycero-3-phosphate + ADP + H(+) [RHEA:41672]
  1-O-hexadecyl-2-(5Z,8Z,11Z,14Z-eicosatetraenoyl)-sn-glycerol + ATP = 1-O-hexadecyl-2-(5Z,8Z,11Z,14Z-eicosatetraenoyl)-sn-glycero-3-phosphate + ADP + H(+) [RHEA:40403]
  1-hexadecanoyl-2-(9Z-octadecenoyl)-sn-glycerol + ATP = 1-hexadecanoyl-2-(9Z-octadecenoyl)-sn-glycero-3-phosphate + ADP + H(+) [RHEA:43416]
  1-O-hexadecyl-2-(9Z-octadecenoyl)-sn-glycerol + ATP = 1-O-hexadecyl-2-(9Z-octadecenoyl)-sn-glycero-3-phosphate + ADP + H(+) [RHEA:40407]
  1,2-dihexadecanoyl-sn-glycerol + ATP = 1,2-dihexadecanoyl-sn-glycero-3-phosphate + ADP + H(+) [RHEA:63324]
  2-(9Z-octadecenoyl)-glycerol + ATP = 2-(9Z-octadecenoyl)-sn-glycero-3-phosphate + ADP + H(+) [RHEA:63328]
Member: diacylglycerol kinase (ATP) (EC 2.7.1.107). Genes: DGKE (G3VEH5)
  a 1,2-diacyl-sn-glycerol + ATP = a 1,2-diacyl-sn-glycero-3-phosphate + ADP + H(+) [RHEA:10272]
  1,2-di-(9Z-octadecenoyl)-sn-glycerol + ATP = 1,2-di-(9Z-octadecenoyl)-sn-glycero-3-phosphate + ADP + H(+) [RHEA:40327]
  1-octadecanoyl-2-(9Z,12Z)-octadecadienoyl-sn-glycerol + ATP = 1-octadecanoyl-2-(9Z,12Z-octadecadienoyl)-sn-glycero-3-phosphate + ADP + H(+) [RHEA:40339]
  1-hexadecanoyl-2-(5Z,8Z,11Z,14Z-eicosatetraenoyl)-sn-glycerol + ATP = 1-hexadecanoyl-2-(5Z,8Z,11Z,14Z-eicosatetraenoyl)-sn-glycero-3-phosphate + ADP + H(+) [RHEA:40335]
  1,2-di-(5Z,8Z,11Z,14Z)-eicosatetraenoyl-sn-glycerol + ATP = 1,2-di-(5Z,8Z,11Z,14Z)-eicosatetraenoyl-sn-glycero-3-phosphate + ADP + H(+) [RHEA:40351]
  1-eicosanoyl-2-(5Z,8Z,11Z,14Z)-eicosatetraenoyl-sn-glycerol + ATP = 1-eicosanoyl-2-(5Z,8Z,11Z,14Z)-eicosatetraenoyl-sn-glycero-3-phosphate + ADP + H(+) [RHEA:40331]
  1,2-di-(9Z,12Z-octadecadienoyl)-sn-glycerol + ATP = 1,2-di-(9Z,12Z-octadecadienoyl)-sn-glycero-3-phosphate + ADP + H(+) [RHEA:40355]
Member: diacylglycerol kinase (ATP) (EC 2.7.1.107); acylglycerol kinase (EC 2.7.1.94); ceramide kinase (EC 2.7.1.138). Genes: AGK (G3WZ00)
  a 1,2-diacyl-sn-glycerol + ATP = a 1,2-diacyl-sn-glycero-3-phosphate + ADP + H(+) [RHEA:10272]
  1,2-di-(9Z-octadecenoyl)-sn-glycerol + ATP = 1,2-di-(9Z-octadecenoyl)-sn-glycero-3-phosphate + ADP + H(+) [RHEA:40327]
  1-hexadecanoyl-sn-glycerol + ATP = 1-hexadecanoyl-sn-glycero-3-phosphate + ADP + H(+) [RHEA:43308]
  N-(hexanoyl)sphing-4-enine + ATP = N-hexanoylsphing-4-enine 1-phosphate + ADP + H(+) [RHEA:43312]
  2-(5Z,8Z,11Z,14Z-eicosatetraenoyl)-glycerol + ATP = 2-(5Z,8Z,11Z,14Z-eicosatetraenoyl)-sn-glycero-3-phosphate + ADP + H(+) [RHEA:43316]
  1-(9Z-octadecenoyl)-sn-glycerol + ATP = 1-(9Z-octadecenoyl)-sn-glycero-3-phosphate + ADP + H(+) [RHEA:41079]
  a monoacylglycerol + ATP = a monoacyl-sn-glycero-3-phosphate + ADP + H(+) [RHEA:19293]
  an N-acylsphing-4-enine + ATP = an N-acylsphing-4-enine 1-phosphate + ADP + H(+) [RHEA:17929]
  a 1-acyl-sn-glycerol + ATP = a 1-acyl-sn-glycero-3-phosphate + ADP + H(+) [RHEA:33747]
  1-(5Z,8Z,11Z,14Z-eicosatetraenoyl)-sn-glycerol + ATP = 1-(5Z,8Z,11Z,14Z-eicosatetraenoyl)-sn-glycero-3-phosphate + ADP + H(+) [RHEA:43328]
  a 2-acylglycerol + ATP = a 2-acyl-sn-glycerol 3-phosphate + ADP + H(+) [RHEA:39847]
Member: retinol O-fatty-acyltransferase (EC 2.3.1.76); diacylglycerol O-acyltransferase (EC 2.3.1.20). Genes: DGAT1 (A0A7N4NK93)
  1,3-di-(9Z-octadecenoyl)-glycerol + (9Z)-octadecenoyl-CoA = 1,2,3-tri-(9Z-octadecenoyl)-glycerol + CoA [RHEA:38435]
  1-O-(9Z-octadecyl)-3-(9Z-octadecenoyl)-glycerol + (9Z)-octadecenoyl-CoA = 1-O-(9Z-octadecenyl)-2,3-di-(9Z-octadecenoyl)glycerol + CoA [RHEA:55344]
  1,2-di-(9Z-octadecenoyl)-sn-glycerol + hexadecanoyl-CoA = 1,2-di-(9Z)-octadecenoyl-3-hexadecanoyl-sn-glycerol + CoA [RHEA:38163]
  2,3-di-(9Z)-octadecenoyl-sn-glycerol + (9Z)-octadecenoyl-CoA = 1,2,3-tri-(9Z-octadecenoyl)-glycerol + CoA [RHEA:38439]
  1,2-di-(9Z-octadecenoyl)-glycerol + (9Z)-octadecenoate + H(+) = 1,2,3-tri-(9Z-octadecenoyl)-glycerol + H2O [RHEA:38379]
  all-trans-retinol + hexadecanoyl-CoA = all-trans-retinyl hexadecanoate + CoA [RHEA:38175]
  all-trans-retinol + an acyl-CoA = an all-trans-retinyl ester + CoA [RHEA:11488]
  1-octadecanoyl-2-(5Z,8Z,11Z,14Z-eicosatetraenoyl)-sn-glycerol + (9Z)-octadecenoyl-CoA = 1-octadecanoyl-2-(5Z,8Z,11Z,14Z)-eicosatetraenoyl-3-(9Z)-octadecenoyl-sn-glycerol + CoA [RHEA:38307]
  1-O-(9Z-octadecenyl)-glycerol + (9Z)-octadecenoyl-CoA = 1-O-(9Z-octadecyl)-3-(9Z-octadecenoyl)-glycerol + CoA [RHEA:55340]
  2-(9Z-octadecenoyl)-glycerol + (9Z)-octadecenoyl-CoA = 1,2-di-(9Z-octadecenoyl)-sn-glycerol + CoA [RHEA:37911]
  1-(9Z-octadecenoyl)-glycerol + (9Z)-octadecenoyl-CoA = 1,2-di-(9Z-octadecenoyl)-glycerol + CoA [RHEA:37915]
  hexadecan-1-ol + hexadecanoyl-CoA = hexadecyl hexadecanoate + CoA [RHEA:38167]
  1,2-di-(9Z-octadecenoyl)-sn-glycerol + (9Z)-octadecenoyl-CoA = 1,2,3-tri-(9Z-octadecenoyl)-glycerol + CoA [RHEA:38219]
  2-(9Z-octadecenoyl)-glycerol + hexadecanoyl-CoA = 1-hexadecanoyl-2-(9Z-octadecenoyl)-sn-glycerol + CoA [RHEA:38071]
  13-cis-retinol + hexadecanoyl-CoA = 13-cis-retinyl hexadecanoate + CoA [RHEA:55296]
  hexadecane-1,2-diol + 2 hexadecanoyl-CoA = 1,2-O,O-dihexadecanoyl-1,2-hexadecanediol + 2 CoA [RHEA:38211]
  an acyl-CoA + a 1,2-diacyl-sn-glycerol = a triacyl-sn-glycerol + CoA [RHEA:10868]
  hexadecane-1,2-diol + hexadecanoyl-CoA = 2-hydroxyhexadecyl hexadecanoate + CoA [RHEA:38171]
Member: diacylglycerol kinase (ATP) (EC 2.7.1.107). Genes: DGKD (G3VAL7), DGKK (G3WBK0), DGKQ (G3WQB3), DGKH (A0A7N4PDS6), DGKZ (A0A7N4PGU5)
  1,2-di-(9Z-octadecenoyl)-sn-glycerol + ATP = 1,2-di-(9Z-octadecenoyl)-sn-glycero-3-phosphate + ADP + H(+) [RHEA:40327]
  a 1,2-diacyl-sn-glycerol + ATP = a 1,2-diacyl-sn-glycero-3-phosphate + ADP + H(+) [RHEA:10272]
Member: diacylglycerol kinase (ATP) (EC 2.7.1.107); acylglycerol kinase (EC 2.7.1.94); ceramide kinase (EC 2.7.1.138). Genes: AGK (G3WYZ9)
  1,2-di-(9Z-octadecenoyl)-sn-glycerol + ATP = 1,2-di-(9Z-octadecenoyl)-sn-glycero-3-phosphate + ADP + H(+) [RHEA:40327]
  a 1,2-diacyl-sn-glycerol + ATP = a 1,2-diacyl-sn-glycero-3-phosphate + ADP + H(+) [RHEA:10272]
  a 2-acylglycerol + ATP = a 2-acyl-sn-glycerol 3-phosphate + ADP + H(+) [RHEA:39847]
  a monoacylglycerol + ATP = a monoacyl-sn-glycero-3-phosphate + ADP + H(+) [RHEA:19293]
  an N-acylsphing-4-enine + ATP = an N-acylsphing-4-enine 1-phosphate + ADP + H(+) [RHEA:17929]
  1-hexadecanoyl-sn-glycerol + ATP = 1-hexadecanoyl-sn-glycero-3-phosphate + ADP + H(+) [RHEA:43308]
  N-(hexanoyl)sphing-4-enine + ATP = N-hexanoylsphing-4-enine 1-phosphate + ADP + H(+) [RHEA:43312]
  2-(5Z,8Z,11Z,14Z-eicosatetraenoyl)-glycerol + ATP = 2-(5Z,8Z,11Z,14Z-eicosatetraenoyl)-sn-glycero-3-phosphate + ADP + H(+) [RHEA:43316]
  1-(9Z-octadecenoyl)-sn-glycerol + ATP = 1-(9Z-octadecenoyl)-sn-glycero-3-phosphate + ADP + H(+) [RHEA:41079]
  a 1-acyl-sn-glycerol + ATP = a 1-acyl-sn-glycero-3-phosphate + ADP + H(+) [RHEA:33747]
  1-(5Z,8Z,11Z,14Z-eicosatetraenoyl)-sn-glycerol + ATP = 1-(5Z,8Z,11Z,14Z-eicosatetraenoyl)-sn-glycero-3-phosphate + ADP + H(+) [RHEA:43328]
Member: diacylglycerol kinase (ATP) (EC 2.7.1.107). Genes: DGKI (A0A7N4NV18)
  1,2-di-(9Z-octadecenoyl)-sn-glycerol + ATP = 1,2-di-(9Z-octadecenoyl)-sn-glycero-3-phosphate + ADP + H(+) [RHEA:40327]
  a 1,2-diacyl-sn-glycerol + ATP = a 1,2-diacyl-sn-glycero-3-phosphate + ADP + H(+) [RHEA:10272]
  1-octadecanoyl-2-(5Z,8Z,11Z,14Z-eicosatetraenoyl)-sn-glycerol + ATP = 1-octadecanoyl-2-(5Z,8Z,11Z,14Z-eicosatetraenoyl)-sn-glycero-3-phosphate + ADP + H(+) [RHEA:40323]
Member: diacylglycerol kinase (ATP) (EC 2.7.1.107). Genes: DGKG (A0A7N4NH05)
  1,2-di-(9Z-octadecenoyl)-sn-glycerol + ATP = 1,2-di-(9Z-octadecenoyl)-sn-glycero-3-phosphate + ADP + H(+) [RHEA:40327]
  a 1,2-diacyl-sn-glycerol + ATP = a 1,2-diacyl-sn-glycero-3-phosphate + ADP + H(+) [RHEA:10272]
  1-octadecanoyl-2-(5Z,8Z,11Z,14Z-eicosatetraenoyl)-sn-glycerol + ATP = 1-octadecanoyl-2-(5Z,8Z,11Z,14Z-eicosatetraenoyl)-sn-glycero-3-phosphate + ADP + H(+) [RHEA:40323]
  1,2-didecanoyl-sn-glycerol + ATP = 1,2-didecanoyl-sn-glycero-3-phosphate + ADP + H(+) [RHEA:43428]
Member: diacylglycerol kinase (ATP) (EC 2.7.1.107). Genes: DGKB (A0A7N4V4X8)
  1,2-di-(9Z-octadecenoyl)-sn-glycerol + ATP = 1,2-di-(9Z-octadecenoyl)-sn-glycero-3-phosphate + ADP + H(+) [RHEA:40327]
  a 1,2-diacyl-sn-glycerol + ATP = a 1,2-diacyl-sn-glycero-3-phosphate + ADP + H(+) [RHEA:10272]
  1-octadecanoyl-2-(5Z,8Z,11Z,14Z-eicosatetraenoyl)-sn-glycerol + ATP = 1-octadecanoyl-2-(5Z,8Z,11Z,14Z-eicosatetraenoyl)-sn-glycero-3-phosphate + ADP + H(+) [RHEA:40323]
  1,2-didecanoyl-sn-glycerol + ATP = 1,2-didecanoyl-sn-glycero-3-phosphate + ADP + H(+) [RHEA:43428]
  1-octadecanoyl-2-(9Z,12Z)-octadecadienoyl-sn-glycerol + ATP = 1-octadecanoyl-2-(9Z,12Z-octadecadienoyl)-sn-glycero-3-phosphate + ADP + H(+) [RHEA:40339]
Member: diacylglycerol kinase (ATP) (EC 2.7.1.107); alkylglycerol kinase (EC 2.7.1.93). Genes: DGKA (G3W1Q4)
  1,2-di-(9Z-octadecenoyl)-sn-glycerol + ATP = 1,2-di-(9Z-octadecenoyl)-sn-glycero-3-phosphate + ADP + H(+) [RHEA:40327]
  a 1,2-diacyl-sn-glycerol + ATP = a 1,2-diacyl-sn-glycero-3-phosphate + ADP + H(+) [RHEA:10272]
  1-octadecanoyl-2-(5Z,8Z,11Z,14Z-eicosatetraenoyl)-sn-glycerol + ATP = 1-octadecanoyl-2-(5Z,8Z,11Z,14Z-eicosatetraenoyl)-sn-glycero-3-phosphate + ADP + H(+) [RHEA:40323]
  1,2-didecanoyl-sn-glycerol + ATP = 1,2-didecanoyl-sn-glycero-3-phosphate + ADP + H(+) [RHEA:43428]
  1-O-hexadecyl-sn-glycerol + ATP = 1-O-hexadecyl-sn-glycero-3-phosphate + ADP + H(+) [RHEA:41672]
  a 1-O-alkyl-sn-glycerol + ATP = a 1-O-alkyl-sn-glycero-3-phosphate + ADP + H(+) [RHEA:16937]
  1-O-hexadecyl-2-acetyl-sn-glycerol + ATP = 1-O-hexadecyl-2-acetyl-sn-glycero-3-phosphate + ADP + H(+) [RHEA:41676]
  1-O-alkyl-2-acyl-sn-glycerol + ATP = 1-O-alkyl-2-acyl-sn-glycero-3-phosphate + ADP + H(+) [RHEA:44072]
  1-O-hexadecyl-2-(5Z,8Z,11Z,14Z-eicosatetraenoyl)-sn-glycerol + ATP = 1-O-hexadecyl-2-(5Z,8Z,11Z,14Z-eicosatetraenoyl)-sn-glycero-3-phosphate + ADP + H(+) [RHEA:40403]
  1-hexadecanoyl-2-(9Z-octadecenoyl)-sn-glycerol + ATP = 1-hexadecanoyl-2-(9Z-octadecenoyl)-sn-glycero-3-phosphate + ADP + H(+) [RHEA:43416]
  1-O-hexadecyl-2-(9Z-octadecenoyl)-sn-glycerol + ATP = 1-O-hexadecyl-2-(9Z-octadecenoyl)-sn-glycero-3-phosphate + ADP + H(+) [RHEA:40407]
  2-(9Z-octadecenoyl)-glycerol + ATP = 2-(9Z-octadecenoyl)-sn-glycero-3-phosphate + ADP + H(+) [RHEA:63328]
  1,2-dihexadecanoyl-sn-glycerol + ATP = 1,2-dihexadecanoyl-sn-glycero-3-phosphate + ADP + H(+) [RHEA:63324]
Member: diacylglycerol kinase (ATP) (EC 2.7.1.107); ceramide kinase (EC 2.7.1.138); acylglycerol kinase (EC 2.7.1.94). Genes: AGK (A0A7N4NT48)
  1,2-di-(9Z-octadecenoyl)-sn-glycerol + ATP = 1,2-di-(9Z-octadecenoyl)-sn-glycero-3-phosphate + ADP + H(+) [RHEA:40327]
  a 1,2-diacyl-sn-glycerol + ATP = a 1,2-diacyl-sn-glycero-3-phosphate + ADP + H(+) [RHEA:10272]
  1-(9Z-octadecenoyl)-sn-glycerol + ATP = 1-(9Z-octadecenoyl)-sn-glycero-3-phosphate + ADP + H(+) [RHEA:41079]
  1-hexadecanoyl-sn-glycerol + ATP = 1-hexadecanoyl-sn-glycero-3-phosphate + ADP + H(+) [RHEA:43308]
  N-(hexanoyl)sphing-4-enine + ATP = N-hexanoylsphing-4-enine 1-phosphate + ADP + H(+) [RHEA:43312]
  2-(5Z,8Z,11Z,14Z-eicosatetraenoyl)-glycerol + ATP = 2-(5Z,8Z,11Z,14Z-eicosatetraenoyl)-sn-glycero-3-phosphate + ADP + H(+) [RHEA:43316]
  an N-acylsphing-4-enine + ATP = an N-acylsphing-4-enine 1-phosphate + ADP + H(+) [RHEA:17929]
  a monoacylglycerol + ATP = a monoacyl-sn-glycero-3-phosphate + ADP + H(+) [RHEA:19293]
  a 2-acylglycerol + ATP = a 2-acyl-sn-glycerol 3-phosphate + ADP + H(+) [RHEA:39847]
  a 1-acyl-sn-glycerol + ATP = a 1-acyl-sn-glycero-3-phosphate + ADP + H(+) [RHEA:33747]
  1-(5Z,8Z,11Z,14Z-eicosatetraenoyl)-sn-glycerol + ATP = 1-(5Z,8Z,11Z,14Z-eicosatetraenoyl)-sn-glycero-3-phosphate + ADP + H(+) [RHEA:43328]

Pathway: glycerolipid metabolism (lipid metabolism) in Sarcophilus harrisii.
